Serotonin receptor 4/6/7 and NR3C signaling (part 2 of 2)
Organism: Mus musculus. WikiPathways WP734.
This pathway was inferred from Homo sapiens pathway WP734.gpml (WP734_r137462) with a 86.0% conversion rate.
Classified as: serotonin signaling pathway; neuron

- Map2k2 is required for Mapk1 (Prot Modification MAP2K2 --+> MAPK1; 12225966 (Tissue: muscle) We have recently reported that inhibition of muscle MAPKK1/2 (MEK1/2) abolishes isoproterenol-stimulated NKCC activity and ERK1/2 phosphorylation ( 31 ). 12393899 (Tissue: cortex, CellType: neural) To inhibit the ERK1/2 pathway, we applied PD98059, an inhibitor of MKK1 and MKK2 ( 30 ), which are upstream kinases that phosphorylate and activate ERK1/2.; PMID 12225966, 12393899)
- Htr6 is linked to Gnas (Binding GNAS ---- HTR6; 9651336 Subtypes 5-HT 6 and 5-HT 7 couple to stimulation of adenylyl cyclases through G s and display high affinities for antipsychotic and antidepressant drugs.; PMID 9651336)
- Htr7 is linked to Gnas (Binding GNAS ---- HTR7; 9651336 Subtypes 5-HT 6 and 5-HT 7 couple to stimulation of adenylyl cyclases through G s and display high affinities for antipsychotic and antidepressant drugs. 16189297 The insensitivity of the high-affinity agonist binding of the human 5-HT 7 receptor to the destabilizing effect of guanine nucleotides (Alberts et al., 2001 ; Krobert et al., 2001 ) is another indication the 5-HT 7 receptor and Ga s protein form a tight complex.; PMID 9651336, 16189297)

Members (19): Braf, Htr7, Srf, Elk4, Egr1, Htr6, Gnas, Atf1, Map2k2, Mapk3, Creb1, Mapk1, Map2k1, Rps6ka5, Nr3c1, Rap1a, Mapkapk2, Elk1, Htr4

Compounds: Cyclic AMP, serotonin

Diagram labels: LEGEND; Promoter Binding; Direct Regulation; Indirect Regulation; Protein Modification; Protein; Receptor; Small Molecule; Functional Protein Class
Notes on components:
- Braf: v-raf murine sarcoma viral oncogene homolog B1
- Htr7: 5-hydroxytryptamine (serotonin) receptor 7
- ADCY: Adenylate cyclase
- Srf: serum response factor
- Elk4: ETS domain-containing protein Elk-4 (SRF accessory protein 1)
- Egr1: early growth response protein
- Htr6: 5-hydroxytryptamine (serotonin) receptor 6
- Gnas: GNAS (guanine nucleotide binding protein, alpha stimulating)
- Atf1: activating transcription factor 1
- Map2k2: mitogen activated protein kinase kinase 2
- Mapk3: mitogen activated protein kinase 3
- Creb1: cAMP response element-binding protein 1
- Mapk1: mitogen activated protein kinase 1
- Map2k1: mitogen activated protein kinase kinase 1
- Rps6ka5: ribosomal protein S6 kinase, polypeptide 5
- RPS6K: ribosomal protein S6 kinase
- Nr3c1: nuclear receptor, subfamily 3, group C, member 1
- PKA: cAMP-dependent protein kinase, protein kinase A
- Rap1a: RAS-related protein-1a
- Mapkapk2: MAP kinase-activated protein kinase 2
- Elk1: ELK1, member of ETS oncogene family
- Htr4: 5 hydroxytryptamine (serotonin) receptor 4
References:
- Schoenbaum G et al. (1999) Neural encoding in orbitofrontal cortex and basolateral amygdala during olfactory discrimination learning. J Neurosci. PMID 10024371
- Bélanger LF et al. (2003) Mek2 is dispensable for mouse growth and development. Mol Cell Biol. PMID 12832465
- Janknecht R et al. (1997) Convergence of MAP kinase pathways on the ternary complex factor Sap-1a. EMBO J. PMID 9130707
- Lindecke A et al. (2006) Long-term depression activates transcription of immediate early transcription factor genes: involvement of serum response factor/Elk-1. Eur J Neurosci. PMID 16903857
- Singh RP et al. (2002) Silymarin inhibits growth and causes regression of established skin tumors in SENCAR mice via modulation of mitogen-activated protein kinases and induction of apoptosis. Carcinogenesis. PMID 11895866
- Lum H et al. (2001) Oxidant stress and endothelial cell dysfunction. Am J Physiol Cell Physiol. PMID 11245588
- Mo Y et al. (2001) Crystal structure of a ternary SAP-1/SRF/c-fos SRE DNA complex. J Mol Biol. PMID 11846562
- Hatakeyama M et al. (2004) Transformation potency of ErbB heterodimer signaling is determined by B-Raf kinase. Oncogene. PMID 15064721
- Pomerance M et al. (2000) Thyroid-stimulating hormone and cyclic AMP activate p38 mitogen-activated protein kinase cascade. Involvement of protein kinase A, rac1, and reactive oxygen species. J Biol Chem. PMID 11006268
- Sanna B et al. (2005) Direct and indirect interactions between calcineurin-NFAT and MEK1-extracellular signal-regulated kinase 1/2 signaling pathways regulate cardiac gene expression and cellular growth. Mol Cell Biol. PMID 15657416
- Soroka V et al. (2002) Induction of neuronal differentiation by a peptide corresponding to the homophilic binding site of the second Ig module of the neural cell adhesion molecule. J Biol Chem. PMID 11983682
- Ravanti L et al. (1999) Induction of collagenase-3 (MMP-13) expression in human skin fibroblasts by three-dimensional collagen is mediated by p38 mitogen-activated protein kinase. J Biol Chem. PMID 9891015
- Ahmed I et al. (2003) Transactivation of the epidermal growth factor receptor mediates parathyroid hormone and prostaglandin F2 alpha-stimulated mitogen-activated protein kinase activation in cultured transgenic murine osteoblasts. Mol Endocrinol. PMID 12738761
- Yang E et al. (2003) Independent and cooperative activation of chromosomal c-fos promoter by STAT3. J Biol Chem. PMID 12600988
- Weaver IC et al. (2004) Epigenetic programming by maternal behavior. Nat Neurosci. PMID 15220929
- Ino H et al. (2001) Cyclin-dependent kinase 4 and cyclin D1 are required for excitotoxin-induced neuronal cell death in vivo. J Neurosci. PMID 11487632
- Hindley A et al. (2002) Extracellular signal regulated kinase (ERK)/mitogen activated protein kinase (MAPK)-independent functions of Raf kinases. J Cell Sci. PMID 11950876
- Ryder JW et al. (2000) Effect of contraction on mitogen-activated protein kinase signal transduction in skeletal muscle. Involvement Of the mitogen- and stress-activated protein kinase 1. J Biol Chem. PMID 10625698
- Saji M et al. (1994) An in vitro model of thyroid neoplasia: permanently transfected FRTL-5 cells with thyroglobulin promoter-cholera toxin A1 subunit minigene. Surgery. PMID 7985086
- Bakovic M et al. (2003) Oncogenic Ha-Ras transformation modulates the transcription of the CTP:phosphocholine cytidylyltransferase alpha gene via p42/44MAPK and transcription factor Sp3. J Biol Chem. PMID 12584202
- Casper-Lindley C et al. (2002) Direct biochemical evidence for type III secretion-dependent translocation of the AvrBs2 effector protein into plant cells. Proc Natl Acad Sci U S A. PMID 12060777
- Suzaki Y et al. (2002) Hydrogen peroxide stimulates c-Src-mediated big mitogen-activated protein kinase 1 (BMK1) and the MEF2C signaling pathway in PC12 cells: potential role in cell survival following oxidative insults. J Biol Chem. PMID 11782488
- Azuma N et al. (2001) Role of p38 MAP kinase in endothelial cell alignment induced by fluid shear stress. Am J Physiol Heart Circ Physiol. PMID 11123233
- Andrews MH et al. (2004) Developmental regulation of the 5-HT7 serotonin receptor and transcription factor NGFI-A in the fetal guinea-pig limbic system: influence of GCs. J Physiol. PMID 14724213
- Bading H (2000) Transcription-dependent neuronal plasticity the nuclear calcium hypothesis. Eur J Biochem. PMID 10951185
- Kapoor GS et al. (2003) pp90RSK- and protein kinase C-dependent pathway regulates p42/44MAPK-induced LDL receptor transcription in HepG2 cells. J Lipid Res. PMID 12562867
- Peters EP et al. (1991) A pyruvate-stimulated adenylate cyclase has a sequence related to the fes/fps oncogenes and to eukaryotic cyclases. Mol Microbiol. PMID 1683468
- Duan WR et al. (2002) GnRH regulates early growth response protein 1 transcription through multiple promoter elements. Mol Endocrinol. PMID 11818496
- Traub O et al. (1997) PKC-epsilon is required for mechano-sensitive activation of ERK1/2 in endothelial cells. J Biol Chem. PMID 9395450
- Monno S et al. (2000) Insulin-like growth factor I activates c-Jun N-terminal kinase in MCF-7 breast cancer cells. Endocrinology. PMID 10650934
- Gupta P et al. (2002) ATF1 phosphorylation by the ERK MAPK pathway is required for epidermal growth factor-induced c-jun expression. J Biol Chem. PMID 12414794
- Krump E et al. (1997) Chemotactic peptide N-formyl-met-leu-phe activation of p38 mitogen-activated protein kinase (MAPK) and MAPK-activated protein kinase-2 in human neutrophils. J Biol Chem. PMID 8995385
- Szyf M et al. (2005) Maternal programming of steroid receptor expression and phenotype through DNA methylation in the rat. Front Neuroendocrinol. PMID 16303171
- Banihashemi B et al. (2002) Dopamine-D2S receptor inhibition of calcium influx, adenylyl cyclase, and mitogen-activated protein kinase in pituitary cells: distinct Galpha and Gbetagamma requirements. Mol Endocrinol. PMID 12351703
- Rossant CJ et al. (1999) Corticotropin-releasing factor type 1 and type 2alpha receptors regulate phosphorylation of calcium/cyclic adenosine 3',5'-monophosphate response element-binding protein and activation of p42/p44 mitogen-activated protein kinase. Endocrinology. PMID 10098484
- Chen JK et al. (2001) Dmrt1 expression is regulated by follicle-stimulating hormone and phorbol esters in postnatal Sertoli cells. Endocrinology. PMID 11181532
- Pindon A et al. (2002) Differences in signal transduction of two 5-HT4 receptor splice variants: compound specificity and dual coupling with Galphas- and Galphai/o-proteins. Mol Pharmacol. PMID 11752209
- Hetman M et al. (2002) ERK1/2 antagonizes glycogen synthase kinase-3beta-induced apoptosis in cortical neurons. J Biol Chem. PMID 12393899
- New L et al. (2003) Regulation of PRAK subcellular location by p38 MAP kinases. Mol Biol Cell. PMID 12808055
- Engel K et al. (1995) Constitutive activation of mitogen-activated protein kinase-activated protein kinase 2 by mutation of phosphorylation sites and an A-helix motif. J Biol Chem. PMID 7592979
- Mitchell J et al. (1997) Dexamethasone increases G alpha q-11 expression and hormone-stimulated phospholipase C activity in UMR-106-01 cells. Am J Physiol. PMID 9316442
- Bandyopadhyay G et al. (2001) Glucose activates protein kinase C-zeta /lambda through proline-rich tyrosine kinase-2, extracellular signal-regulated kinase, and phospholipase D: a novel mechanism for activating glucose transporter translocation. J Biol Chem. PMID 11463795
- Bai XC et al. (2004) Oxidative stress inhibits osteoblastic differentiation of bone cells by ERK and NF-kappaB. Biochem Biophys Res Commun. PMID 14715266
- Gosmanov AR et al. (2002) Duality of G protein-coupled mechanisms for beta-adrenergic activation of NKCC activity in skeletal muscle. Am J Physiol Cell Physiol. PMID 12225966
- Obara S et al. (1991) Evidence for the endogenous GTP-dependent ADP-ribosylation of the alpha-subunit of the stimulatory guanyl-nucleotide-binding protein concomitant with an increase in basal adenylyl cyclase activity in chicken spleen cell membrane. Eur J Biochem. PMID 1908778
- Gao X et al. (2005) Copper and zinc inhibit Galphas function: a nucleotide-free state of Galphas induced by Cu2+ and Zn2+. J Biol Chem. PMID 15546818
- Millan MJ et al. (2001) Selective blockade of neurokinin (NK)(1) receptors facilitates the activity of adrenergic pathways projecting to frontal cortex and dorsal hippocampus in rats. J Neurochem. PMID 11259513
- Venkatasubbarao K et al. (2005) Farnesyl transferase inhibitor (R115777)-induced inhibition of STAT3(Tyr705) phosphorylation in human pancreatic cancer cell lines require extracellular signal-regulated kinases. Cancer Res. PMID 15805288
- Morgan MA et al. (2001) Cell-cycle-dependent activation of mitogen-activated protein kinase kinase (MEK-1/2) in myeloid leukemia cell lines and induction of growth inhibition and apoptosis by inhibitors of RAS signaling. Blood. PMID 11238126
- Tanimura S et al. (2002) Prolonged nuclear retention of activated extracellular signal-regulated kinase 1/2 is required for hepatocyte growth factor-induced cell motility. J Biol Chem. PMID 12032150
- Andressen KW et al. (2006) Activation of adenylyl cyclase by endogenous G(s)-coupled receptors in human embryonic kidney 293 cells is attenuated by 5-HT(7) receptor expression. Mol Pharmacol. PMID 16189297
- Li QJ et al. (2000) Novel nuclear target for thrombin: activation of the Elk1 transcription factor leads to chemokine gene expression. Blood. PMID 11090049
- Tokunou T et al. (2001) cAMP response element-binding protein mediates thrombin-induced proliferation of vascular smooth muscle cells. Arterioscler Thromb Vasc Biol. PMID 11701463
- Wesselborg S et al. (1997) Activation of transcription factor NF-kappaB and p38 mitogen-activated protein kinase is mediated by distinct and separate stress effector pathways. J Biol Chem. PMID 9139689
- Chibalin AV et al. (1993) Phosphorylation of the Na,K-ATPase by Ca,phospholipid-dependent and cAMP-dependent protein kinases. Mapping of the region phosphorylated by Ca,phospholipid-dependent protein kinase. J Bioenerg Biomembr. PMID 8382677
- Rolli M et al. (1999) Stress-induced stimulation of early growth response gene-1 by p38/stress-activated protein kinase 2 is mediated by a cAMP-responsive promoter element in a MAPKAP kinase 2-independent manner. J Biol Chem. PMID 10391889
- Sung JY et al. (2001) Basic fibroblast growth factor-induced activation of novel CREB kinase during the differentiation of immortalized hippocampal cells. J Biol Chem. PMID 11278709
- Wall NR et al. (2001) Mitogen-activated protein kinase is required for bryostatin 1-induced differentiation of the human acute lymphoblastic leukemia cell line Reh. Cell Growth Differ. PMID 11751459
- Prat AG et al. (1993) Vasopressin and protein kinase A activate G protein-sensitive epithelial Na+ channels. Am J Physiol. PMID 8393279
- Shi CS et al. (1999) TNF-mediated activation of the stress-activated protein kinase pathway: TNF receptor-associated factor 2 recruits and activates germinal center kinase related. J Immunol. PMID 10477597
- Zhou B et al. (2002) The activity of the extracellular signal-regulated kinase 2 is regulated by differential phosphorylation in the activation loop. J Biol Chem. PMID 11839761
- Enarsson M et al. (2002) Extracellular signal-regulated protein kinase signaling is uncoupled from initial differentiation of central nervous system stem cells to neurons. Mol Cancer Res. PMID 12496361
- Dillon TJ et al. (2003) Ectopic B-Raf expression enhances extracellular signal-regulated kinase (ERK) signaling in T cells and prevents antigen-presenting cell-induced anergy. J Biol Chem. PMID 12855697
- Chen DB et al. (1998) Prostaglandin F2alpha stimulates the Raf/MEK1/mitogen-activated protein kinase signaling cascade in bovine luteal cells. Endocrinology. PMID 9724043
- Heidenreich O et al. (1999) MAPKAP kinase 2 phosphorylates serum response factor in vitro and in vivo. J Biol Chem. PMID 10318869
- Coxon PY et al. (2003) MAPK-activated protein kinase-2 participates in p38 MAPK-dependent and ERK-dependent functions in human neutrophils. Cell Signal. PMID 14499342
- Morrison PF et al. (1999) Quinolinic acid is extruded from the brain by a probenecid-sensitive carrier system: a quantitative analysis. J Neurochem. PMID 10217295
- Berruti G (2000) A novel rap1/B-Raf/14-3-3 theta protein complex is formed in vivo during the morphogenetic differentiation of postmeiotic male germ cells. Exp Cell Res. PMID 10854065
- Papin C et al. (1995) B-Raf protein isoforms interact with and phosphorylate Mek-1 on serine residues 218 and 222. Oncogene. PMID 7731720
- Chrestensen CA et al. (2004) MAPKAP kinase 2 phosphorylates tristetraprolin on in vivo sites including Ser178, a site required for 14-3-3 binding. J Biol Chem. PMID 14688255
- Vermeulen L et al. (2003) Transcriptional activation of the NF-kappaB p65 subunit by mitogen- and stress-activated protein kinase-1 (MSK1). EMBO J. PMID 12628924
- Bourdon DM et al. (2000) Identification of the adenylyl cyclase-activating 5-hydroxytryptamine receptor subtypes expressed in the rat submandibular gland. Br J Pharmacol. PMID 10781004
- Hannan RD et al. (1995) Regulation of rDNA transcription factors during cardiomyocyte hypertrophy induced by adrenergic agents. J Biol Chem. PMID 7713937
- Guha M et al. (2001) Lipopolysaccharide activation of the MEK-ERK1/2 pathway in human monocytic cells mediates tissue factor and tumor necrosis factor alpha expression by inducing Elk-1 phosphorylation and Egr-1 expression. Blood. PMID 11520792
- López Bernal A et al. (1995) Parturition: activation of stimulatory pathways or loss of uterine quiescence? Adv Exp Med Biol. PMID 8713997
- Yan Z et al. (1999) Cholera toxin induces tumor necrosis factor alpha production in human monocytes. Mol Cell Biol Res Commun. PMID 10542136
- Brunet A et al. (1999) Nuclear translocation of p42/p44 mitogen-activated protein kinase is required for growth factor-induced gene expression and cell cycle entry. EMBO J. PMID 9927426
- Baker LP et al. (1998) Stimulation of type 1 and type 8 Ca2+/calmodulin-sensitive adenylyl cyclases by the Gs-coupled 5-hydroxytryptamine subtype 5-HT7A receptor. J Biol Chem. PMID 9651336
- Hassler M et al. (2001) The B-box dominates SAP-1-SRF interactions in the structure of the ternary complex. EMBO J. PMID 11406578
- Silverman E et al. (2004) Activation of p90 Rsk1 is sufficient for differentiation of PC12 cells. Mol Cell Biol. PMID 15572664
- Huber-Lang MS et al. (2002) Complement-induced impairment of innate immunity during sepsis. J Immunol. PMID 12218141
- Ebina T et al. (1997) Conformation-dependent activation of type II adenylyl cyclase by protein kinase C. J Cell Biochem. PMID 9057106
- Ben-Levy R et al. (1995) Identification of novel phosphorylation sites required for activation of MAPKAP kinase-2. EMBO J. PMID 8846784
- Barberis L et al. (2000) Distinct roles of the adaptor protein Shc and focal adhesion kinase in integrin signaling to ERK. J Biol Chem. PMID 10976102
- Chung KC et al. (2001) Intracellular calcium mobilization induces immediate early gene pip92 via Src and mitogen-activated protein kinase in immortalized hippocampal cells. J Biol Chem. PMID 11053438
- Eblen ST et al. (2002) Rac-PAK signaling stimulates extracellular signal-regulated kinase (ERK) activation by regulating formation of MEK1-ERK complexes. Mol Cell Biol. PMID 12167697
- Waas WF et al. (2002) Transient protein-protein interactions and a random-ordered kinetic mechanism for the phosphorylation of a transcription factor by extracellular-regulated protein kinase 2. J Biol Chem. PMID 11812784
- Vossler MR et al. (1997) cAMP activates MAP kinase and Elk-1 through a B-Raf- and Rap1-dependent pathway. Cell. PMID 9094716
- Graf K et al. (1997) Mitogen-activated protein kinase activation is involved in platelet-derived growth factor-directed migration by vascular smooth muscle cells. Hypertension. PMID 9039124
- Sananbenesi F et al. (2002) Phosphorylation of hippocampal Erk-1/2, Elk-1, and p90-Rsk-1 during contextual fear conditioning: interactions between Erk-1/2 and Elk-1. Mol Cell Neurosci. PMID 12498787
- Jeon SH et al. (2007) The PKA/CREB pathway is closely involved in VEGF expression in mouse macrophages. Mol Cells. PMID 17464208
- Tao J et al. (1996) Stimulation of stress-activated protein kinase and p38 HOG1 kinase in murine keratinocytes following photodynamic therapy with benzoporphyrin derivative. J Biol Chem. PMID 8900202
- Syu LJ et al. (1997) Inducible expression of a mutant form of MEK1 in Swiss 3T3 cells. J Cell Biochem. PMID 9361191
- Budnik LT et al. (2003) Lysophosphatidic acid signals through mitogen-activated protein kinase-extracellular signal regulated kinase in ovarian theca cells expressing the LPA1/edg2-receptor: involvement of a nonclassical pathway? Mol Endocrinol. PMID 12730329
- Russell DL et al. (2003) Egr-1 induction in rat granulosa cells by follicle-stimulating hormone and luteinizing hormone: combinatorial regulation by transcription factors cyclic adenosine 3',5'-monophosphate regulatory element binding protein, serum response factor, sp1,and early growth response factor-1. Mol Endocrinol. PMID 12554779
- Sutcliffe JG (2001) Open-system approaches to gene expression in the CNS. J Neurosci. PMID 11606615
- Tan Y et al. (1996) FGF and stress regulate CREB and ATF-1 via a pathway involving p38 MAP kinase and MAPKAP kinase-2. EMBO J. PMID 8887554
- Vasilevskaya IA et al. (1999) Effects of geldanamycin on signaling through activator-protein 1 in hypoxic HT29 human colon adenocarcinoma cells. Cancer Res. PMID 10463587
- Chen KD et al. (1998) Involvement of p38 mitogen-activated protein kinase signaling pathway in the rapid induction of the 78-kDa glucose-regulated protein in 9L rat brain tumor cells. J Biol Chem. PMID 9422727
- Barry OP et al. (2001) Constitutive ERK1/2 activation in esophagogastric rib bone marrow micrometastatic cells is MEK-independent. J Biol Chem. PMID 11297525
- Papin C et al. (1998) Modulation of kinase activity and oncogenic properties by alternative splicing reveals a novel regulatory mechanism for B-Raf. J Biol Chem. PMID 9733801
- Paine E et al. (2000) Arachidonic acid activates mitogen-activated protein (MAP) kinase-activated protein kinase 2 and mediates adhesion of a human breast carcinoma cell line to collagen type IV through a p38 MAP kinase-dependent pathway. J Biol Chem. PMID 10753939
- Yung Y et al. (2001) Altered regulation of ERK1b by MEK1 and PTP-SL and modified Elk1 phosphorylation by ERK1b are caused by abrogation of the regulatory C-terminal sequence of ERKs. J Biol Chem. PMID 11463794
- Winzen R et al. (1999) The p38 MAP kinase pathway signals for cytokine-induced mRNA stabilization via MAP kinase-activated protein kinase 2 and an AU-rich region-targeted mechanism. EMBO J. PMID 10487749
- Lee HJ et al. (1995) Transcriptional activation of egr-1 by granulocyte-macrophage colony-stimulating factor but not interleukin 3 requires phosphorylation of cAMP response element-binding protein (CREB) on serine 133. J Biol Chem. PMID 7608156
- Chu CT et al. (2004) Oxidative neuronal injury. The dark side of ERK1/2. Eur J Biochem. PMID 15153095